Path2Models BMID000000141889: Vitamin B6 metabolism
Organism: Leishmania braziliensis MHOM/BR/75/M2904
7 reactions and 2 genes.
The model assigns no subsystems; reactions are grouped by the KEGG pathway of their KEGG reaction, so a group may be only a fragment of its pathway. Arrows are two-way because the pipeline did not curate directions.

- H(+) + pyridoxamine 5'-phosphate(1-) + ADP <-> ATP + pyridoxaminium(1+) in the intracellular. ATP:pyridoxal 5'-phosphotransferase (EC 2.7.1.35), encoded by LBRM_30_1370.
- H2O + pyridoxamine 5'-phosphate(1-) <-> pyridoxaminium(1+) + phosphate in the intracellular. pyridoxamine-5'-phosphate phosphohydrolase (EC 3.1.3.74), encoded by LBRM_30_1370.
- H(+) + pyridoxine 5'-phosphate(2-) + ADP <-> ATP + pyridoxine in the intracellular. ATP:pyridoxine 5'-phosphotransferase (EC 2.7.1.-, 2.7.1.35), encoded by LBRM_30_1370.
- H2O + pyridoxine 5'-phosphate(2-) <-> pyridoxine + phosphate in the intracellular. pyridoxine-5'-phosphate phosphohydrolase (EC 3.1.3.74), encoded by LBRM_30_1370.
- H2O + 4-(phosphonooxy)-L-threonine <-> 4-hydroxy-L-threonine + phosphate in the intracellular. O-Phospho-4-hydroxy-L-threonine phospho-lyase (adding water) (EC 4.2.3.1), encoded by LBRM_14_0350.
- H(+) + pyridoxal 5'-phosphate + ADP <-> ATP + pyridoxal in the intracellular. ATP:pyridoxal 5'-phosphotransferase (EC 2.7.1.35), encoded by LBRM_30_1370.
- pyridoxal + phosphate <-> pyridoxal 5'-phosphate + H2O in the intracellular. pyridoxal-5'-phosphate phosphohydrolase (EC 3.1.3.74), encoded by LBRM_30_1370.